Glyoxylate cycle in Pandoraea sputorum

Class: Carbohydrate metabolism. Proteins placed by automatic annotation (unreviewed entries).

Sub-pathway: (S)-malate from isocitrate
Step 2 of 2: malate synthase (EC 2.3.3.9). Genes: glcB (SAMEA4530655_00075, A0A239S6R4), aceB (SAMEA4530655_02673, A0A239SJK9)
  glyoxylate + acetyl-CoA + H2O = (S)-malate + CoA + H(+) [RHEA:18181]
